MapMan bin: Protein homeostasis > protein quality control > ER Quality Control (ERQC) machinery > BiP chaperone system > nucleotide exchange factor (Grp170)
Species: Trochodendron aralioides
Database: MapMan bin assignment (PLAZA 5.0)
Identifier: 19.1.1.2.5
Parent bin: Protein homeostasis > protein quality control > ER Quality Control (ERQC) machinery > BiP chaperone system

Genes assigned to this bin (1):
- TAR626G1573
